Pathway: Homologous recombination - Phytobacter ursingii
KEGG pathway kin03440
Organism: Phytobacter ursingii (Prokaryotes > Bacteria > Enterobacteria > Phytobacter)
Genes are placed on KEGG's reference pathway by orthology. The organism may not use every step.
Class: Genetic Information Processing > Replication and repair

[Genes]
  AB182_03860: ssDNA exonuclease RecJ [K07462; EC 3.1.-.-]
  AB182_23355: single-stranded DNA-binding protein [K03111]
  AB182_00320: single-stranded DNA-binding protein [K03111]
  recF (AB182_25290): recombination protein F [K03629]
  recO (AB182_05695): DNA repair protein RecO [K03584]
  recR (AB182_19515): recombination protein RecR [K06187]
  recA (AB182_08690): recombinase A [K03553]
  recA (AB182_04935): recombinase A [K03553]
  AB182_25010: DNA polymerase I [K02335; EC 2.7.7.7]
  ruvA (AB182_15655): ATP-dependent DNA helicase RuvA [K03550]
  AB182_15650: ATP-dependent DNA helicase RuvB [K03551; EC 5.6.2.4]
  ruvC (AB182_15670): Holliday junction resolvase [K01159; EC 3.1.21.10]
  AB182_25860: ATP-dependent DNA helicase RecG [K03655; EC 5.6.2.4]
  recB (AB182_04350): exonuclease V subunit beta [K03582; EC 3.1.11.5]
  recC (AB182_04340): exonuclease V subunit gamma [K03583; EC 3.1.11.5]
  recD (AB182_04355): exonuclease V subunit alpha [K03581; EC 3.1.11.5]
  dnaE (AB182_20845): DNA polymerase III subunit alpha [K02337; EC 2.7.7.7]
  AB182_25285: DNA polymerase III subunit beta [K02338; EC 2.7.7.7]
  AB182_19525: DNA polymerase III subunits gamma and tau [K02343; EC 2.7.7.7]
  holA (AB182_17890): DNA polymerase III subunit delta [K02340; EC 2.7.7.7]
  AB182_09590: DNA polymerase III subunit delta' [K02341; EC 2.7.7.7]
  AB182_20675: DNA polymerase III subunit epsilon [K02342; EC 2.7.7.7]
  AB182_15555: DNA polymerase III subunit theta [K02345; EC 2.7.7.7]
  AB182_22345: DNA polymerase III subunit chi [K02339; EC 2.7.7.7]
  AB182_21880: DNA polymerase III subunit psi [K02344; EC 2.7.7.7]
  AB182_24545: primosome assembly protein PriA [K04066; EC 5.6.2.4]
  AB182_22715: primosomal replication protein N [K02686]
  AB182_19540: primosomal replication protein N'' [K04067]
  AB182_21965: primosomal protein DnaI [K02317]
